# Arginine biosynthesis - Methylomonas methanica
KEGG pathway mmt00220
Organism: Methylomonas methanica (Prokaryotes > Bacteria > other Gammaproteobacteria > Methylomonas)
Derived from the reference map by orthology, which does not show that the pathway is active here.
Class: Metabolism > Amino acid metabolism

Ornithine biosynthesis, glutamate => ornithine (module M00028, complete in this genome):
(1) L-Glutamate => N-Acetyl-L-glutamate. Acetyl-CoA + L-Glutamate <=> CoA + N-Acetyl-L-glutamate (R00259, EC 2.3.1.1). Catalysed by glutamate N-acetyltransferase / amino-acid N-acetyltransferase: Metme_0466; amino-acid N-acetyltransferase: Metme_3712.
(2) N-Acetyl-L-glutamate => N-Acetyl-L-glutamate 5-phosphate. ATP + N-Acetyl-L-glutamate <=> ADP + N-Acetyl-L-glutamate 5-phosphate (R02649, EC 2.7.2.8). Catalysed by acetylglutamate kinase: Metme_3326.
(3) N-Acetyl-L-glutamate 5-phosphate => N-Acetyl-L-glutamate 5-semialdehyde. N-Acetyl-L-glutamate 5-semialdehyde + Orthophosphate + NADP+ <=> N-Acetyl-L-glutamate 5-phosphate + NADPH + H+ (R03443, EC 1.2.1.38). Catalysed by N-acetyl-gamma-glutamyl-phosphate reductase: Metme_0791.
(4) N-Acetyl-L-glutamate 5-semialdehyde => N-Acetylornithine. N-Acetylornithine + 2-Oxoglutarate <=> N-Acetyl-L-glutamate 5-semialdehyde + L-Glutamate (R02283, EC 2.6.1.11). Catalysed by acetylornithine/N-succinyldiaminopimelate aminotransferase: Metme_2556.
(5) N-Acetylornithine <=> L-Ornithine. N-Acetylornithine + L-Glutamate <=> L-Ornithine + N-Acetyl-L-glutamate (R02282, EC 2.3.1.35). Catalysed by glutamate N-acetyltransferase / amino-acid N-acetyltransferase: Metme_0466.

Arginine biosynthesis, ornithine => arginine (module M00844, complete in this genome):
(1) Carbamoyl phosphate + L-Ornithine => L-Citrulline. Carbamoyl phosphate + L-Ornithine <=> Orthophosphate + L-Citrulline (R01398, EC 2.1.3.3). Catalysed by ornithine carbamoyltransferase: Metme_2557.
(2) L-Citrulline + L-Aspartate => N-(L-Arginino)succinate. ATP + L-Citrulline + L-Aspartate <=> AMP + Diphosphate + N-(L-Arginino)succinate (R01954, EC 6.3.4.5). Catalysed by argininosuccinate synthase: Metme_3720.
(3) N-(L-Arginino)succinate => L-Arginine + Fumarate. N-(L-Arginino)succinate <=> Fumarate + L-Arginine (R01086, EC 4.3.2.1). Catalysed by argininosuccinate lyase: Metme_3711.

Ornithine-ammonia cycle (module M00978, partly present):
(1) Ammonia => L-Glutamine. ATP + L-Glutamate + Ammonia <=> ADP + Orthophosphate + L-Glutamine (R00253, EC 6.3.1.2). Catalysed by glutamine synthetase: Metme_1476, Metme_2934.
(2) L-Glutamine => Carbamoyl phosphate. 2 ATP + L-Glutamine + HCO3- + H2O <=> 2 ADP + Orthophosphate + L-Glutamate + Carbamoyl phosphate (R00575, EC 6.3.5.5). Catalysed by carbamoyl-phosphate synthase large subunit: Metme_3296; carbamoyl-phosphate synthase small subunit: Metme_3297.
(3) Carbamoyl phosphate => L-Citrulline. Reaction R01398 (Metme_2557), as in step 1 of module M00844.
(4) L-Citrulline => N-(L-Arginino)succinate. Reaction R01954 (Metme_3720), as in step 2 of module M00844.
(5) N-(L-Arginino)succinate => L-Arginine. Reaction R01086 (Metme_3711), as in step 3 of module M00844.
(6) L-Arginine => CO2 + Ammonia. Reaction R13308. No gene is listed for this step.

Further reactions:
  L-Glutamate <=> Ammonia. L-Glutamate + NAD+ + H2O <=> 2-Oxoglutarate + Ammonia + NADH + H+ (R00243, EC 1.4.1.2). Catalysed by glutamate dehydrogenase: Metme_3745.
  L-Glutamine => Ammonia. L-Glutamine + H2O <=> L-Glutamate + Ammonia (R00256, EC 6.3.5.5). Catalysed by carbamoyl-phosphate synthase large subunit: Metme_3296; carbamoyl-phosphate synthase small subunit: Metme_3297.
  Urea => Ammonia + HCO3-. Urea + 2 H2O <=> HCO3- + 2 Ammonia (R13420, EC 3.5.1.5). Catalysed by urease subunit alpha: Metme_2540; urease subunit beta: Metme_2539; urease subunit gamma: Metme_2537.
  2-Oxoglutarate => L-Glutamate. L-Aspartate + 2-Oxoglutarate <=> Oxaloacetate + L-Glutamate (R00355, EC 2.6.1.1). Catalysed by aspartate aminotransferase: Metme_2593.

Compounds on the reference map, across all species:
CO2; Ammonia; L-Glutamate; 2-Oxoglutarate; L-Aspartate; L-Arginine; L-Glutamine; L-Ornithine; Urea; Fumarate; Carbamoyl phosphate; HCO3-; L-Citrulline; N-Acetylornithine; N-Acetyl-L-glutamate; Urea-1-carboxylate; N-Acetyl-L-glutamate 5-semialdehyde; N-(L-Arginino)succinate; N-Acetyl-L-glutamate 5-phosphate; N-Acetyl-L-citrulline; LysW-L-glutamate; LysW-L-glutamyl 5-phosphate; LysW-L-glutamate 5-semialdehyde; LysW-L-ornithine

Modules complete in this genome:
  Ornithine biosynthesis, glutamate => ornithine (M00028)
  Arginine biosynthesis, ornithine => arginine (M00844)

Related pathways:
  Citrate cycle (TCA cycle); Pyrimidine metabolism; Alanine, aspartate and glutamate metabolism; Arginine and proline metabolism; D-Amino acid metabolism; Nitrogen metabolism
